Choline biosynthesis III

Organism: Triticum timopheevii subsp. timopheevii
Source: Plant Reactome R-TTI-1119276; GO: choline biosynthetic process (GO:0042425)

Inferred computationally, by protein orthology, from the curated rice pathway; names of forms and residue numbers follow that pathway's proteins.

Parent pathway: Fatty acid and lipid metabolism

Steps in order:

(1) phosphoryl-choline+CTP->CDP-choline+diphosphate
Equation: ChoP + CTP -> CDP-Cho + PPi
Takes place in: cytosol
Catalysed by: choline-phosphate cytidylyltransferase, choline-phosphate cytidylyltransferase activity (EC 2.7.7.15)
Where:
  ChoP = phosphocholine
  CDP-Cho = CDP-choline
  choline-phosphate cytidylyltransferase = any of Homologues of choline-phosphate cytidylyltransferase, Tritim_EIv0.3_1436410
  Homologues of choline-phosphate cytidylyltransferase = any of Tritim_EIv0.3_0108830, Tritim_EIv0.3_1300660
Follows, from another pathway: Choline biosynthesis I
Next: step 2

(2) CDP-choline+1,2-diacylglycerol->phosphatidylcholine+CMP
Equation: DAG + CDP-Cho -> PC + CMP
Takes place in: cytosol
Catalysed by: Homologues of Diacylglycerol cholinephosphotransferase, diacylglycerol cholinephosphotransferase activity (EC 2.7.8.2)
Where:
  DAG = 1,2-diacyl-sn-glycerol
  PC = 1,2-diacyl-sn-glycero-3-phosphocholine
  CMP = cytidine 5'-monophosphate(2-)
  Homologues of Diacylglycerol cholinephosphotransferase = any of Tritim_EIv0.3_1279510, Tritim_EIv0.3_0774150
Next: step 3

(3) phosphatidylcholine+H2O->choline+1,2-diacylglycerol-3-phosphate
Equation: PC [cytosol] + H2O -> PA [cytosol] + Cho [cytosol]
Catalysed by: phospholipase D [cytosol], D-type glycerophospholipase activity (EC 3.1.4.4)
Where:
  PA = phosphatidate(2-)
  Cho = choline
  phospholipase D = any of Homologues of phospholipase D
  Homologues of phospholipase D = any of Tritim_EIv0.3_0987390, Tritim_EIv0.3_1111460

Participating genes (10): Tritim_EIv0.3_0108830, Tritim_EIv0.3_0774150, Tritim_EIv0.3_0909990, Tritim_EIv0.3_0987390, Tritim_EIv0.3_1111460, Tritim_EIv0.3_1279510, Tritim_EIv0.3_1300660, Tritim_EIv0.3_1436410, Tritim_EIv0.3_1453710, Tritim_EIv0.3_1592220